DUMP biosynthesis in Stegodyphus mimosarum

Class: Pyrimidine metabolism. Proteins placed by automatic annotation (unreviewed entries).

Sub-pathway: dUMP from dCTP (dUTP route)
Step 2 of 2: dUTP diphosphatase (EC 3.6.1.23). Genes: X975_26088 (A0A087SWL9)
  dUTP + H2O = dUMP + diphosphate + H(+) [RHEA:10248]
